Inorganic Ion Transport and Metabolism in Rheinheimera nanhaiensis E407 8
Subsystem of EMBL GEMs Rheinheimera nanhaiensis E407 8, a genome-scale metabolic model of Rheinheimera nanhaiensis E407 8. It holds 41 reactions and 28 genes.
The model file names no subsystems; reactions are grouped by the subsystem or pathway that their identifiers have in BiGG, VMH, KEGG or MetaCyc, so a group may be only a fragment of its pathway.

1. Calcium / sodium antiporter (1:1)
   Calcium [cytosol] + Sodium [periplasm] <=> Sodium [cytosol] + Calcium [periplasm]
   Genes: WP_040551955.1 or WP_081502281.1

2. Chloride transport out via proton antiport (2:1) (periplasm)
   H+ [cytosol] + 2 Chloride [periplasm] => 2 Chloride [cytosol] + H+ [periplasm]
   Genes: WP_008217940.1

3. Cuprous Oxidase (Cu+1), EC 1.16.3
   4 Cu+ + 4 H+ + O2 => 4 Cu2+ + 2 H2O  (periplasm)
   Genes: WP_040552523.1

4. FMNH2-dependent monooxygenase (methanesulfonate), EC 1.14.14.5
   Reduced FMN + Methanesulfonate + O2 => Formaldehyde + FMN + H+ + H2O + Sulfite  (cytosol)

5. Fe-enterobactin transport via ABC system (periplasm), EC 3.6.3.34
   ATP [cytosol] + H2O [cytosol] + Fe-enterobactin [periplasm] => ADP [cytosol] + Fe-enterobactin [cytosol] + H+ [cytosol] + Phosphate [cytosol]

6. Fe-enterobactin reduction (Fe(III)-unloading)
   2 Fe-enterobactin + Reduced riboflavin => 2 Enterochelin + 2 Fe2+ + 2 H+ + Riboflavin  (cytosol)

7. Iron (Fe+2) transport out via proton antiport (periplasm)
   Fe2+ [cytosol] + H+ [periplasm] => H+ [cytosol] + Fe2+ [periplasm]
   Genes: WP_008219676.1

8. Iron (II) transport via ABC system (periplasm)
   ATP [cytosol] + H2O [cytosol] + Fe2+ [periplasm] => ADP [cytosol] + Fe2+ [cytosol] + H+ [cytosol] + Phosphate [cytosol]
   Genes: WP_008223353.1 or WP_040551513.1

9. Iron (II) transport in via proton symport (periplasm)
   Fe2+ [periplasm] + H+ [periplasm] => Fe2+ [cytosol] + H+ [cytosol]
   Genes: WP_008219379.1

10. Ferroxidase, EC 1.16.3.1
   4 Fe2+ + 4 H+ + O2 => 4 Fe3+ + 2 H2O  (periplasm)
   Genes: WP_040552523.1

11. Enterochelin transport (secretion periplasm)
   Enterochelin [periplasm] + H+ [periplasm] => H+ [cytosol] + Enterochelin [extracellular space]
   Genes: WP_008221194.1

12. Magnesium (+2) transport in via diffusion
   Magnesium [periplasm] => Magnesium [cytosol]
   Genes: WP_008221569.1

13. Magnesium (Mg+2) ABC transporter (ubtake, periplasm), EC 3.6.3.2
   ATP [cytosol] + H2O [cytosol] + Magnesium [periplasm] => ADP [cytosol] + H+ [cytosol] + Magnesium [cytosol] + Phosphate [cytosol]
   Genes: WP_008218582.1 or WP_008219503.1

14. Manganese (Mn+2) transport out via proton antiport (periplasm)
   Mn2+ [cytosol] + H+ [periplasm] => H+ [cytosol] + Mn2+ [periplasm]
   Genes: WP_008219676.1 or WP_008221328.1

15. Molybdate transport via ABC system (periplasm), EC 3.6.3.29
   ATP [cytosol] + H2O [cytosol] + Molybdate [periplasm] => ADP [cytosol] + H+ [cytosol] + Molybdate [cytosol] + Phosphate [cytosol]
   Genes: WP_008219171.1 and WP_008219173.1 and WP_040551716.1

16. Sodium transport out via proton antiport (cytoplasm to periplasm)
   Sodium [cytosol] + H+ [periplasm] => H+ [cytosol] + Sodium [periplasm]
   Genes: WP_008218578.1 or WP_008218831.1 or WP_040551923.1

17. Ammonia reversible transport (periplasm)
   Ammonium [periplasm] <=> Ammonium [cytosol]
   Genes: none (spontaneous)

18. NO transport (diffusion)
   Nitric oxide [periplasm] <=> Nitric oxide [cytosol]
   Genes: none (spontaneous)

19. O2 transport via diffusion (periplasm)
   O2 [periplasm] <=> O2 [cytosol]
   Genes: none (spontaneous)

20. Salmochelin s2 Fe III import
   H+ [periplasm] + Salmochelin-S2-Fe-III [extracellular space] => H+ [cytosol] + Salmochelin-S2-Fe-III [periplasm]
   Genes: WP_008219666.1 or WP_008220671.1

21. Salmochelin s2 Fe III transport via ABC system periplasm
   ATP [cytosol] + H2O [cytosol] + Salmochelin-S2-Fe-III [periplasm] => ADP [cytosol] + H+ [cytosol] + Phosphate [cytosol] + Salmochelin-S2-Fe-III [cytosol]

22. Salmochelin s2 Fe III reduction and offloading
   Reduced riboflavin + 2 Salmochelin-S2-Fe-III => 2 Fe2+ + 2 H+ + Riboflavin + 2 Salmochelin-S2  (cytosol)

23. Salmochelin s2 hydrolase
   H2O + Salmochelin-S2 => Salmochelin-S1 + Salmochelin-SX  (cytosol)

24. Salmochelin s1 hydrolase
   H2O + Salmochelin-S1 => 2,3-dihydroxybenzoylserine + Salmochelin-SX  (cytosol)

25. Salmochelin s4 fe3 hydrolase
   H2O + Salmochelin-S4-Fe-III => Salmochelin-S2-Fe-III  (periplasm)

26. Sulfate transport in via proton symport (periplasm to cytoplasm)
   H+ [periplasm] + Sulfate [periplasm] => H+ [cytosol] + Sulfate [cytosol]
   Genes: WP_008220740.1

27. Sulfate transport via ABC system (periplasm), EC 3.6.3.25
   ATP [cytosol] + H2O [cytosol] + Sulfate [periplasm] => ADP [cytosol] + H+ [cytosol] + Phosphate [cytosol] + Sulfate [cytosol]
   Genes: WP_008219171.1 and WP_008219173.1 and WP_040551716.1

28. Thiosulfate transport via ABC system (periplasm), EC 3.6.3.25
   ATP [cytosol] + H2O [cytosol] + Thiosulfate [periplasm] => ADP [cytosol] + H+ [cytosol] + Phosphate [cytosol] + Thiosulfate [cytosol]

29. Cadmium (Cd+2) transport out via proton antiport (periplasm)
   Cadmium [cytosol] + H+ [periplasm] => H+ [cytosol] + Cadmium [periplasm]
   Genes: WP_008219676.1 or WP_008221328.1

30. Cadmium (+2) transport in via permease (no H+)
   Cadmium [periplasm] => Cadmium [cytosol]

31. Cobalt (Co+2) ABC transporter (periplasm)
   ATP [cytosol] + Co2+ [cytosol] + H2O [cytosol] => ADP [cytosol] + H+ [cytosol] + Phosphate [cytosol] + Co2+ [periplasm]
   Genes: WP_008223748.1

32. Cobalt transport in via permease (no H+)
   Co2+ [periplasm] => Co2+ [cytosol]
   Genes: WP_008221569.1

33. Cobalt (Co+2) transport out via proton antiport (periplasm)
   Co2+ [cytosol] + H+ [periplasm] => H+ [cytosol] + Co2+ [periplasm]
   Genes: WP_008219676.1 or WP_008221328.1

34. Potassium transport in via proton symport (periplasm)
   H+ [periplasm] + Potassium [periplasm] => H+ [cytosol] + Potassium [cytosol]
   Genes: WP_008222305.1 or (WP_008220315.1 and WP_008222305.1) or (WP_008222305.1 and WP_008222307.1) or (WP_008220315.1 and WP_008222305.1 and WP_008222307.1)

35. Potassium transport out via proton antiport (periplasm)
   Potassium [cytosol] + H+ [periplasm] => H+ [cytosol] + Potassium [periplasm]
   Genes: WP_008219280.1 or WP_040551923.1

36. Nickle (Ni+2) transport out via proton antiport (periplasm)
   Nickel [cytosol] + H+ [periplasm] => H+ [cytosol] + Nickel [periplasm]
   Genes: WP_008219676.1 or WP_008221328.1

37. Nickel (+2) transport in via permease (no H+)
   Nickel [periplasm] => Nickel [cytosol]
   Genes: WP_008221569.1

38. Nitrite transport in via proton symport, reversible (periplasm)
   H+ [periplasm] + Nitrite [periplasm] <=> H+ [cytosol] + Nitrite [cytosol]
   Genes: WP_008219185.1

39. Nitrate transport in via nitrite antiport (periplasm)
   Nitrite [cytosol] + Nitrate [periplasm] => Nitrate [cytosol] + Nitrite [periplasm]
   Genes: WP_008219185.1

40. Zinc (Zn+2) transport out via proton antiport (periplasm)
   Zinc [cytosol] + H+ [periplasm] => H+ [cytosol] + Zinc [periplasm]
   Genes: WP_008219676.1 or WP_008221328.1

41. Zinc transport in via permease (no H+)
   Zinc [periplasm] => Zinc [cytosol]